Pentose and glucuronate interconversions - Aquicella lusitana
KEGG pathway alg00040
Organism: Aquicella lusitana (Prokaryotes > Bacteria > other Gammaproteobacteria > Aquicella)
Projected from a reference pathway through KEGG orthologs, so not all of it need apply to this organism.
Class: Metabolism > Carbohydrate metabolism

Reactions:
UDP-glucose <=> UDP-glucuronate. UDP-glucose + H2O + 2 NAD+ <=> UDP-glucuronate + 2 NADH + 2 H+ (R00286, EC 1.1.1.22). Catalysed by UDPglucose 6-dehydrogenase: tuaD (AQULUS_05970).
D-Glucuronate <=> L-Gulonate. L-Gulonate + NADP+ <=> D-Glucuronate + NADPH + H+ (R01481, EC 1.1.1.2). Catalysed by alcohol dehydrogenase (NADP+): AQULUS_06930.
D-Glucose 1-phosphate => UDP-glucose. UTP + D-Glucose 1-phosphate <=> Diphosphate + UDP-glucose (R00289, EC 2.7.7.9). Catalysed by UTP--glucose-1-phosphate uridylyltransferase: gtaB (AQULUS_05950).
4-Deoxy-L-threo-hex-4-enopyranuronate <=> 5-Dehydro-4-deoxy-D-glucuronate (R13196, EC 4.2.99.25). Catalysed by unsaturated pyranuronate lyase: AQULUS_23510.
D-Ribulose 5-phosphate <=> D-Xylulose 5-phosphate (R01529, EC 5.1.3.1). Catalysed by ribulose-phosphate 3-epimerase: rpe (AQULUS_17140).
